Riboflavin metabolism - Thermosediminibacter oceani
KEGG pathway toc00740
Organism: Thermosediminibacter oceani (Prokaryotes > Bacteria > Clostridia > Thermosediminibacter)
Genes are placed on KEGG's reference pathway by orthology. The organism may not use every step.
Class: Metabolism > Metabolism of cofactors and vitamins

Riboflavin biosynthesis, plants and bacteria, GTP => riboflavin/FMN/FAD (module M00125, partly present):
Step 1: GTP => 2,5-Diamino-6-(5-phospho-D-ribosylamino)pyrimidin-4(3H)-one. GTP + 4 H2O <=> Formate + 2,5-Diamino-6-(5-phospho-D-ribosylamino)pyrimidin-4(3H)-one + 2 Orthophosphate (R00425, EC 3.5.4.25). Catalysed by 3,4-dihydroxy 2-butanone 4-phosphate synthase / GTP cyclohydrolase II: Toce_1693.
Step 2: 2,5-Diamino-6-(5-phospho-D-ribosylamino)pyrimidin-4(3H)-one => 5-Amino-6-(5'-phosphoribosylamino)uracil. 2,5-Diamino-6-(5-phospho-D-ribosylamino)pyrimidin-4(3H)-one + H2O <=> 5-Amino-6-(5'-phosphoribosylamino)uracil + Ammonia (R03459, EC 3.5.4.26). Catalysed by diaminohydroxyphosphoribosylaminopyrimidine deaminase / 5-amino-6-(5-phosphoribosylamino)uracil reductase: Toce_1695.
Step 3: 5-Amino-6-(5'-phosphoribosylamino)uracil => 5-Amino-6-(5'-phospho-D-ribitylamino)uracil. 5-Amino-6-(5'-phospho-D-ribitylamino)uracil + NADP+ <=> 5-Amino-6-(5'-phosphoribosylamino)uracil + NADPH + H+ (R03458, EC 1.1.1.193). Catalysed by diaminohydroxyphosphoribosylaminopyrimidine deaminase / 5-amino-6-(5-phosphoribosylamino)uracil reductase: Toce_1695.
Step 4: 5-Amino-6-(5'-phospho-D-ribitylamino)uracil => 5-Amino-6-(1-D-ribitylamino)uracil. Reaction R07280. No gene is listed for this step.
Step 5: New starting compound: D-Ribulose 5-phosphate => L-3,4-Dihydroxybutan-2-one 4-phosphate. D-Ribulose 5-phosphate <=> L-3,4-Dihydroxybutan-2-one 4-phosphate + Formate (R07281, EC 4.1.99.12). Catalysed by 3,4-dihydroxy 2-butanone 4-phosphate synthase / GTP cyclohydrolase II: Toce_1693.
Step 6: 5-Amino-6-(1-D-ribitylamino)uracil + L-3,4-Dihydroxybutan-2-one 4-phosphate => 6,7-Dimethyl-8-(D-ribityl)lumazine. 5-Amino-6-(1-D-ribitylamino)uracil + L-3,4-Dihydroxybutan-2-one 4-phosphate <=> 6,7-Dimethyl-8-(D-ribityl)lumazine + 2 H2O + Orthophosphate (R04457, EC 2.5.1.78). Catalysed by 6,7-dimethyl-8-ribityllumazine synthase: Toce_1692.
Step 7: 6,7-Dimethyl-8-(D-ribityl)lumazine => Riboflavin. 2 6,7-Dimethyl-8-(D-ribityl)lumazine <=> Riboflavin + 5-Amino-6-(1-D-ribitylamino)uracil (R00066, EC 2.5.1.9). Catalysed by riboflavin synthase: Toce_1694.
Step 8: Riboflavin => FMN. ATP + Riboflavin <=> ADP + FMN (R00549, EC 2.7.1.26). Catalysed by riboflavin kinase / FMN adenylyltransferase: Toce_1233.
Step 9: FMN => FAD. ATP + FMN <=> Diphosphate + FAD (R00161, EC 2.7.7.2). Catalysed by riboflavin kinase / FMN adenylyltransferase: Toce_1233.

Further reactions:
  Dimethylallyl phosphate + Reduced FMN => Prenylated FMNH2. Dimethylallyl phosphate + Reduced FMN <=> Prenylated FMNH2 + Orthophosphate (R11225, EC 2.5.1.129). Catalysed by flavin prenyltransferase: Toce_1347.
  Dimethylallyl diphosphate => Dimethylallyl phosphate. Dimethylallyl diphosphate + H2O <=> Dimethylallyl phosphate + Orthophosphate (R12896, EC 3.6.1.-). Catalysed by ADP-ribose diphosphatase: Toce_1274.
  Prenol => Dimethylallyl phosphate. Prenol + ATP <=> Dimethylallyl phosphate + ADP (R12897, EC 2.7.1.-). Catalysed by hydroxyethylthiazole kinase: Toce_0642.

Compounds on the reference map, across all species:
FAD; GTP; FMN; D-Ribulose 5-phosphate; Dimethylallyl diphosphate; Riboflavin; Ribitol; Reduced riboflavin; 5-Amino-6-(5'-phosphoribosylamino)uracil; 2,5-Diamino-6-(5-phospho-D-ribosylamino)pyrimidin-4(3H)-one; FADH2; Prenol; Lumichrome; Reduced FMN; Dimethylbenzimidazole; 6,7-Dimethyl-8-(D-ribityl)lumazine; 5-Amino-6-(5'-phospho-D-ribitylamino)uracil; 5-Amino-6-(1-D-ribitylamino)uracil; 7-Hydroxy-6-methyl-8-ribityllumazine; L-3,4-Dihydroxybutan-2-one 4-phosphate; 2-Amino-5-formylamino-6-(5-phospho-D-ribosylamino)pyrimidin-4(3H)-one; 2,5-Diamino-6-(5-phospho-D-ribitylamino)pyrimidin-4(3H)-one; Dimethylallyl phosphate; Prenylated FMNH2

Related pathways:
  Pentose phosphate pathway; Pentose and glucuronate interconversions; Purine metabolism; Porphyrin metabolism; Terpenoid backbone biosynthesis
